One subsystem of EMBL GEMs Arachidicoccus rhizosphaerae Vu 144, a genome-scale metabolic model of Arachidicoccus rhizosphaerae Vu 144: 6 reactions and 2 genes.
The model file names no subsystems; reactions are grouped by the subsystem or pathway that their identifiers have in BiGG, VMH, KEGG or MetaCyc, so a group may be only a fragment of its pathway.

reaction | equation | compartment | EC | gene rule | PMID
3 4 dihydroxyphenylacetate 2 3 dioxygenase | O2 + 3-4-Dihydroxyphenylacetate -> H+ + 2-Hydroxy-5-carboxymethylmuconate-Semialdehyde | cytosol | 1.13.11.15 | - | -
4 carboxy 2 hydroxymuconate 6 semialdehyde dehydrogenase | H2O + NAD+ + 2-Hydroxy-5-carboxymethylmuconate-Semialdehyde -> 2 H+ + NADH + 5-Carboxymethyl-2-hydroxymuconate | cytosol | 1.2.1.60 | - | -
5 carboxymethyl 2 hydroxymuconate delta isomerase | 5-Carboxymethyl-2-hydroxymuconate -> 5-Carboxy-2-oxohept-3-enedioate | cytosol | 5.3.3.10 | WP_091391984.1 | -
5 carboxy 2 oxohept 3 enedioate decarboxylation | H+ + 5-Carboxy-2-oxohept-3-enedioate -> CO2 + 2-Hydroxyhepta-2-4-dienedioate | cytosol | - | WP_091399457.1 | -
2hh24dd hydratase | H2O + 2-Hydroxyhepta-2-4-dienedioate -> 4-Hydroxy-2-ketopimelate | cytosol | - | - | -
4h2kpi Lyase | 4-Hydroxy-2-ketopimelate -> Pyruvate + Succinic semialdehyde | cytosol | 4.1.2.52 | - | -

Genes: WP_091391984.1, WP_091399457.1

Subsystem: 4 hydroxyphenylacetate catabolism